A KEGG organism pathway
Organism: Cornus florida (flowering dogwood) (Eukaryotes > Plants > Eudicots > Dogwood family)
Derived from the reference map by orthology, which does not show that the pathway is active here.
Only part of this genome's gene assignments is listed here.

## Genes
  132300658: guanine nucleotide-binding protein G(I)/G(S)/G(T) subunit beta-1 [K04536]

Name of this pathway: Neuroactive ligand signaling - Cornus florida (flowering dogwood)
KEGG pathway cflo04082
Class: Environmental Information Processing > Signaling molecules and interaction
